Coenzymes and prosthetic groups in Labrenzia aggregata RMAR6 6
Subsystem of EMBL GEMs Labrenzia aggregata RMAR6 6, a genome-scale metabolic model of Labrenzia aggregata RMAR6 6. It holds 4 reactions and 3 genes.
The model file names no subsystems; reactions are grouped by the subsystem or pathway that their identifiers have in BiGG, VMH, KEGG or MetaCyc, so a group may be only a fragment of its pathway.

reaction | equation | compartment | EC | gene rule | PMID
4 amino 5 hydroxymethyl 2 methylpyrimidine synthetase | 5-amino-1-(5-phospho-D-ribosyl)imidazole + H2O -> 4-Amino-5-hydroxymethyl-2-methylpyrimidine + Glycolaldehyde + 0.5 O2 + Phosphate | cytosol | - | WP_077294787.1 | -
Uroporphyrinogen methyltransferase | 2 S-Adenosyl-L-methionine + Uroporphyrinogen III -> 2 S-Adenosyl-L-homocysteine + 2 H+ + Dihydrosirohydrochlorin | cytosol | 2.1.1.107 | WP_077294198.1 | -
Sirohydrochlorin dehydrogenase  NAD | NAD+ + Dihydrosirohydrochlorin -> H+ + NADH + Sirohydrochlorin | cytosol | 1.3.1.76 | - | -
Sirohydrochlorin ferrochetalase | Fe2+ + Sirohydrochlorin -> 2 H+ + Siroheme | cytosol | 4.99.1.4 | WP_077290529.1 | -

Genes: WP_077294787.1, WP_077290529.1, WP_077294198.1